Organism: Equus caballus

Ligands in cell-cell communication lists:
- PRL (Prolactin): listed by ConnectomeDB2025; inferred from the human pair; PMID 22325776
- gh: listed by ConnectomeDB2025; inferred from the human pair; PMID 7984244, 9556914

Receptor: PRLR